# Starch and sucrose metabolism - Aphis gossypii (cotton aphid)
KEGG pathway ags00500
Organism: Aphis gossypii (cotton aphid) (Eukaryotes > Animals > Insects > other Insecta)
Projected from a reference pathway through KEGG orthologs, so not all of it need apply to this organism.
Class: Metabolism > Carbohydrate metabolism

## Glycogen biosynthesis, glucose-1P => glycogen/starch (module M00854, complete in this genome)
Step 1: D-Glucose 1-phosphate => UDP-glucose. UTP + D-Glucose 1-phosphate <=> Diphosphate + UDP-glucose (R00289, EC 2.7.7.9). Catalysed by UTP--glucose-1-phosphate uridylyltransferase: UGP (114119298).
Step 2: UDP-glucose => Amylose. UDP-glucose + Amylose <=> UDP + Amylose (R00292, EC 2.4.1.11). Catalysed by glycogen synthase: GlyS (126552730); glycogenin: Gyg (114122173).
Step 3: From the substrate of step 1: D-Glucose 1-phosphate => ADP-glucose. Reaction R00948. No gene is listed for this step.
Step 4: ADP-glucose => Amylose. Reaction R02421. No gene is listed for this step.
Step 5: Amylose <=> Starch (R02110, EC 2.4.1.18). Catalysed by 1,4-alpha-glucan branching enzyme: AGBE (114126655).

## Glycogen degradation, glycogen => glucose-6P (module M00855, complete in this genome)
Step 1: Starch => D-Glucose 1-phosphate. Starch + Orthophosphate <=> Amylose + D-Glucose 1-phosphate (R02111, EC 2.4.1.1). Catalysed by glycogen phosphorylase: 114121538; glycogen debranching enzyme: 114125446.
Step 2: D-Glucose 1-phosphate <=> D-Glucose 6-phosphate (R08639, EC 5.4.2.2). Catalysed by phosphoglucomutase: Pgm1 (114120792).

## Further reactions
* D-Glucose => D-Glucose 6-phosphate. ATP + D-Glucose <=> ADP + D-Glucose 6-phosphate (R00299, EC 2.7.1.1). Catalysed by hexokinase: 114130624, 114131288, Hex-A (126550295).
* alpha,alpha-Trehalose => D-Glucose. alpha,alpha-Trehalose + H2O <=> 2 D-Glucose (R00010, EC 3.2.1.28). Catalysed by alpha,alpha-trehalase: 114124624, 114127360, 114127363, 114129251, 114129272.
* D-Glucose 6-phosphate <=> D-Fructose 6-phosphate (R00771, EC 5.3.1.9). Catalysed by glucose-6-phosphate isomerase: Pgi (114121412).
* UDP-glucose + D-Glucose 6-phosphate => alpha,alpha'-Trehalose 6-phosphate. UDP-glucose + alpha-D-Glucose 6-phosphate <=> UDP + alpha,alpha'-Trehalose 6-phosphate (R02737, EC 2.4.1.15). Catalysed by trehalose 6-phosphate synthase/phosphatase: 114122764, Tps1 (114132963).
* alpha,alpha'-Trehalose 6-phosphate => alpha,alpha-Trehalose. alpha,alpha'-Trehalose 6-phosphate + H2O <=> alpha,alpha-Trehalose + Orthophosphate (R02778, EC 3.1.3.12). Catalysed by trehalose 6-phosphate synthase/phosphatase: 114122764, Tps1.
* Cellulose => Cellodextrin. Cellulose + H2O <=> Cellulose + Cellodextrin (R11307, EC 3.2.1.4). Catalysed by endoglucanase: 114129780.
* Cellodextrin <=> Cellobiose (R11308, EC 3.2.1.4). Catalysed by endoglucanase: 114129780.
* Maltose => D-Glucose. Maltose + H2O <=> 2 D-Glucose (R00028, EC 3.2.1.20). Catalysed by alpha-glucosidase: 114127611, 114127615; lysosomal alpha-glucosidase: 114131304, 114131340.
* Sucrose => D-Glucose + D-Fructose. Sucrose + H2O <=> D-Fructose + D-Glucose (R00801, EC 3.2.1.20). Catalysed by alpha-glucosidase: 114127611, 114127615; lysosomal alpha-glucosidase: 114131304, 114131340.
* D-Fructose => D-Fructose 6-phosphate. ATP + D-Fructose <=> ADP + D-Fructose 6-phosphate (R00760, EC 2.7.1.1). Catalysed by hexokinase: 114130624, 114131288, Hex-A.

## Other genes on the map
* Pgm2a (114130623): phosphopentomutase isoform X1 [K15779; EC 5.4.2.2, 5.4.2.7]

## Modules complete in this genome
* Glycogen degradation, glycogen => glucose-6P (M00855)
* Glycogen biosynthesis, glucose-1P => glycogen/starch (M00854)
